Tetrahydrofolate interconversion in Chlorobaculum thiosulfatiphilum

Class: One-carbon metabolism. Proteins placed by automatic annotation (unreviewed entries).

Member: glycine hydroxymethyltransferase (EC 2.1.2.1). Genes: glyA (FGF66_03545, A0A5C4S8A8)
  (6R)-5,10-methylene-5,6,7,8-tetrahydrofolate + glycine + H2O = (6S)-5,6,7,8-tetrahydrofolate + L-serine [RHEA:15481]
Member: methylenetetrahydrofolate reductase (NADH) (EC 1.5.1.54); methylenetetrahydrofolate reductase [NAD(P)H] (EC 1.5.1.20). Genes: metF (FGF66_11185, A0A5C4S2Y2)
  (6S)-5-methyl-5,6,7,8-tetrahydrofolate + NAD(+) = (6R)-5,10-methylene-5,6,7,8-tetrahydrofolate + NADH + H(+) [RHEA:19821]
